# Lipid metabolism > sphingolipid biosynthesis > glycosylinositol phosphorylceramide (GIPC) biosynthesis > GIPC N-acetylglucosamine transferase (GINT1)

Organism: Carica papaya
Source: MapMan bin assignment (PLAZA 5.0)

Genes assigned to this bin (2):
- Cpa.g.sc128.66
- Cpa.g.sc128.65

Identifier: 5.4.14.4
Parent bin: Lipid metabolism > sphingolipid biosynthesis > glycosylinositol phosphorylceramide (GIPC) biosynthesis
